EMBL GEMs Jannaschia rubra CECT 5088: Lysine biosynthesis
Organism: Jannaschia rubra CECT 5088
3 reactions and 2 genes.
The model file names no subsystems; reactions are grouped by the subsystem or pathway that their identifiers have in BiGG, VMH, KEGG or MetaCyc, so a group may be only a fragment of its pathway.

- Acetyl-CoA + H2O + 2,3,4,5-Tetrahydrodipicolinate → Coenzyme A + N-Acetyl-L-2-amino-6-oxopimelate in the cytosol. L-2,3,4,5-tetrahydrodipicolinate N2-acetyltransferase (EC 2.3.1.89), encoded by WP_055682126.1.
- L-Glutamate + N-Acetyl-L-2-amino-6-oxopimelate ⇌ 2-Oxoglutarate + N6-Acetyl-LL-2,6-diaminoheptanedioate in the cytosol. E N-acetyl-L,L-diaminopimelate aminotransferase (EC 2.6.1.-), encoded by WP_055683161.1.
- H2O + N6-Acetyl-LL-2,6-diaminoheptanedioate ⇌ LL-2,6-Diaminoheptanedioate + Acetate in the cytosol. N-acetyl-L,L-diaminopimelate deacetylase (EC 3.5.1.47), no gene assigned.

Genes: WP_055683161.1, WP_055682126.1